Staphylococcus aureus 468
=========================

Carbohydrate-active enzymes of this genome, by CAZy family (locus or protein name [GenBank protein]).
Taxonomy ID: 1280
Lineage: cellular organisms; Bacteria; Bacillati; Bacillota; Bacilli; Caryophanales; Staphylococcaceae; Staphylococcus
Glycoside Hydrolases (GH) in 14 proteins; GlycosylTransferases (GT) in 22 proteins; Polysaccharide Lyases (PL) in 2 proteins; Carbohydrate Esterases (CE) in 2 proteins; Carbohydrate-Binding Modules (CBM) in 6 proteins

GH1
  CGP96_00206 (BglA) [AXJ52666.1]
  CGP96_02136 (LacG) [AXJ54488.1]
GH13
  CGP96_01413 (MalL) [AXJ53829.1]
  CGP96_00403 (TreA) [AXJ52856.1]
GH32
  CGP96_01982 (ScrB) [AXJ54346.1]
GH73
  CGP96_01674 (Atl_2) [AXJ54082.1]
  CGP96_01197 [AXJ53619.1]
  CGP96_00941 (Atl_1) [AXJ53370.1]
  CGP96_02247 (Atl_3) [AXJ54599.1]
  CGP96_02577 [AXJ54919.1]
GH170
  CGP96_00136 [AXJ52598.1]
GHnc
  CGP96_01825 (Mepm_1) [AXJ54193.1]
  CGP96_02039 (SceD) [AXJ54401.1]
  CGP96_02504 (IsaA) [AXJ54846.1]
GT2
  CGP96_00678 (CsbB) [AXJ53115.1]
  CGP96_00196 (EpsJ) [AXJ52656.1]
  CGP96_00579 (TagX) [AXJ53019.1]
  CGP96_02499 (CrtQ) [AXJ54841.1]
  CGP96_02600 (IcaA) [AXJ54939.1]
GT4
  CGP96_00076 (EpsD) [AXJ52538.1]
  CGP96_00923 (Tage_3) [AXJ53352.1]
  CGP96_01368 (PimB) [AXJ53784.1]
  CGP96_00502 (Tage_2) [AXJ52946.1]
  CGP96_00106 [AXJ52568.1]
  CGP96_00501 (Tage_1) [AXJ52945.1]
  CGP96_02581 (Gtf1) [AXJ54923.1]
GT8
  CGP96_02580 (Gtf2) [AXJ54922.1]
GT26
  CGP96_00575 (TagA) [AXJ53015.1]
GT28
  CGP96_00903 (UgtP) [AXJ53334.1]
  CGP96_01329 (MurG) [AXJ53745.1]
GT51
  CGP96_01625 (MrcA) [AXJ54037.1]
  CGP96_01360 (PonA) [AXJ53776.1]
  CGP96_01813 (MgT) [AXJ54181.1]
GT119
  CGP96_00999 (FtsW) [AXJ53426.1]
  CGP96_02027 (RodA) [AXJ54389.1]
GTnc
  CGP96_00102 [AXJ52564.1]
PL8
  CGP96_01707 (HylB) [AXJ54115.1]
  CGP96_02150 [AXJ54502.1]
CE4
  CGP96_02602 (IcaB) [AXJ54941.1]
CE9
  CGP96_00675 (NagA) [AXJ53112.1]
CBM50
  CGP96_01131 (Lytn_1) [AXJ53555.1]
  CGP96_00058 (SpA) [AXJ52520.1]
  CGP96_01388 (EbpS) [AXJ53804.1]
  CGP96_00729 (Ssaa_1) [AXJ53166.1]
CBM50+CBM50
  CGP96_00604 (Sle1_2) [AXJ53044.1]
CBM50+CBM50+CBM50
  CGP96_00392 (Sle1_1) [AXJ52846.1]